Aminoacyl-tRNA synthetases in Desulfatibacillum aliphaticivorans AK-1

Genome GCF_000021905.1 (Thermodesulfobacteriota); 23 of 26 orthologous groups present.

- AlaS, Alanyl-tRNA synthetase (COG0013; EC 6.1.1.7): DALK_RS15185 (WP_015947703.1, 875 aa)
- AsnS, Aspartyl/asparaginyl-tRNA synthetase (COG0017; EC 6.1.1.22): DALK_RS22070 (WP_015949011.1, 464 aa)
- ArgS, Arginyl-tRNA synthetase (COG0018; EC 6.1.1.19): DALK_RS23145 (WP_015949221.1, 556 aa)
- AspS, Aspartyl-tRNA synthetase (COG0173; EC 6.1.1.12): DALK_RS14225 (WP_319792478.1, 590 aa)
- CysS, Cysteinyl-tRNA synthetase (COG0215; EC 6.1.1.16): DALK_RS04000 (WP_012609913.1, 474 aa), DALK_RS19715 (WP_015948557.1, 756 aa)
- GatA, Asp-tRNAAsn/Glu-tRNAGln amidotransferase A subunit or related amidase (COG0154; EC 6.3.5.7): DALK_RS03615 (WP_012609836.1, 573 aa), DALK_RS03805 (WP_012609875.1, 480 aa), DALK_RS14270 (WP_015947528.1, 480 aa), DALK_RS23130 (WP_015949218.1, 485 aa)
- GatB, Asp-tRNAAsn/Glu-tRNAGln amidotransferase B subunit (COG0064): DALK_RS03535 (WP_012609820.1, 476 aa)
- GatC, Asp-tRNAAsn/Glu-tRNAGln amidotransferase C subunit (COG0721): DALK_RS23135 (WP_015949219.1, 94 aa)
- GlyS, Glycyl-tRNA synthetase beta subunit (COG0751; EC 6.1.1.14): DALK_RS00215 (WP_012609193.1, 690 aa)
- GlyQ, Glycyl-tRNA synthetase alpha subunit (COG0752; EC 6.1.1.14): DALK_RS00220 (WP_012609194.1, 288 aa)
- HisS, Histidyl-tRNA synthetase (COG0124; EC 6.1.1.21): DALK_RS14230 (WP_015947519.1, 419 aa)
- IleS, Isoleucyl-tRNA synthetase (COG0060; EC 6.1.1.5): DALK_RS09140 (WP_012610901.1, 932 aa)
- LeuS, Leucyl-tRNA synthetase (COG0495; EC 6.1.1.4): DALK_RS06140 (WP_012610332.1, 863 aa)
- LysU, Lysyl-tRNA synthetase (class II) (COG1190; EC 6.1.1.6): DALK_RS09210 (WP_012610915.1, 504 aa)
- MetG, Methionyl-tRNA synthetase (COG0143; EC 6.1.1.10): DALK_RS00135 (WP_012609176.1, 643 aa)
- PheS, Phenylalanyl-tRNA synthetase alpha subunit (COG0016; EC 6.1.1.20): DALK_RS09295 (WP_012610932.1, 334 aa)
- PheT, Phenylalanyl-tRNA synthetase beta subunit (COG0072; EC 6.1.1.20): DALK_RS09300 (WP_012610933.1, 801 aa)
- ProS, Prolyl-tRNA synthetase (COG0442; EC 6.1.1.15): DALK_RS26235 (WP_015949814.1, 505 aa)
- SerS, Seryl-tRNA synthetase (COG0172; EC 6.1.1.11): DALK_RS22635 (WP_015949121.1, 424 aa)
- TrpS, Tryptophanyl-tRNA synthetase (COG0180; EC 6.1.1.2): DALK_RS26820 (WP_015949929.1, 327 aa)
- TyrS, Tyrosyl-tRNA synthetase (COG0162; EC 6.1.1.1): DALK_RS18710 (WP_043809570.1, 428 aa)
- ThrS, Threonyl-tRNA synthetase (COG0441; EC 6.1.1.3): DALK_RS21715 (WP_015948943.1, 636 aa)
- ValS, Valyl-tRNA synthetase (COG0525; EC 6.1.1.9): DALK_RS02610 (WP_012609644.1, 888 aa)
Not found in this genome: GRS1 (COG0423), LysS (COG1384), SepRS (COG2024)
